One subsystem of Worm-GEM, a genome-scale metabolic model of Caenorhabditis elegans, version 2.1.0: 17 reactions and 22 genes.

1. Kynurenine-Oxoglutarate Transaminase, EC 2.6.1.7
   AKG + kynurenine → 4-hydroxy-2-quinolinecarboxylic acid + glutamate + H2O  (mitochondria)
   Genes: nkat-1
   Evidence: PMID 10756023

2. Alcohol Dehydrogenase, EC 1.1.1.1
   5-hydroxytryptophol + NADP+ ⇌ 5-hydroxyindoleacetaldehyde + H+ + NADPH  (mitochondria)
   Genes: hphd-1
   Evidence: PMID 10336614

3. 5-Hydroxyindoleacetaldehyde:NAD+ Oxidoreductase, Mitochondrial, EC 1.2.1.88
   5-hydroxyindoleacetaldehyde + H2O + NAD+ → 5-hydroxyindoleacetate + 2 H+ + NADH  (mitochondria)
   Genes: alh-1 or alh-2
   Evidence: PMID 11306106

4. tryptase (melatonin), EC 3.4.21.59
   H2O + melatonin ⇌ 6-hydroxymelatonin + 2 H+  (cytosol)
   Evidence: PMID 12044950

5. glutathione transferase (melatonin), EC 2.5.1.18
   4 H+ + 3 melatonin + 4 O2- → 3 formyl-N-acetyl-5-methoxykynurenamine + 2 H2O  (cytosol)
   Evidence: PMID 12044950

6. Glutathione Transferase, EC 2.5.1.18
   3-hydroxykynurenine-O-beta-D-glucoside + GSH ⇌ glutathionyl-3-hydroxykynurenine glucoside + H2O  (mitochondria)
   Genes: gst-42 or gstk-1
   Evidence: PMID 10409626

7. (S)-3-hydroxybutanoyl-CoA hydro-lyase, EC 4.2.1.17
   crotonyl-CoA + H2O → (S)-3-hydroxybutyryl-CoA  (mitochondria)
   Genes: ech-6
   Evidence: PMID 1735445, 8012501, 8188243, 13295248

8. (S)-3-Hydroxybutanoyl-CoA:NAD+ oxidoreductase, EC 1.1.1.35, 1.1.1.211
   (S)-3-hydroxybutyryl-CoA + NAD+ → acetoacetyl-CoA + H+ + NADH  (mitochondria)
   Genes: ard-1 and (ech-1.1 or ech-1.2) and B0272.3
   Evidence: PMID 10231530, 10329704, 1651711, 1735445, 6773478, 7150615, 8188243, 8687463, 9553139

9. acetyl-CoA:acetyl-CoA C-acetyltransferase, EC 2.3.1.9
   acetoacetyl-CoA + CoA ⇌ 2 acetyl-CoA  (mitochondria)
   Genes: kat-1
   Evidence: PMID 10064897, 10806397, 1121274, 11330060, 15733928, 1679347, 16927236, 17236799, 1735445, 1979337, 3194209, 6131897, 6378901, 7911016, 8241273, 3709573

10. peptidyl-dipeptidase A (melatonin), EC 3.4.15.1
   H2O + melatonin ⇌ H+ + melatonin radical  (cytosol)
   Evidence: PMID 12044950

11. melatonin radical to cyclic-3-hydroxymelatonin conversion
   melatonin radical → cyclic-3-hydroxymelatonin + H+  (cytosol)
   Evidence: PMID 12044950

12. 2-amino-3-carboxymuconate semialdehyde to quinolinate conversion
   2-amino-3-carboxymuconate semialdehyde → H+ + H2O + quinolinate  (cytosol)

13. dopa decarboxylase (3-hydroxy-L-kynurenine), EC 4.1.1.28
   3-hydroxy-L-kynurenine + H+ → 3-hydroxykynurenamine + CO2  (cytosol)
   Genes: bas-1 or basl-1 or tdc-1

14. 3-Hydroxykynurenamine:oxygen oxidoreductase(deaminating)(flavin-containing), EC 1.4.3.4
   3-hydroxykynurenamine + O2 → 4,8-dihydroxyquinoline + H+ + H2O2 + NH3  (cytosol)
   Genes: amx-2

15. Indole-3-acetaldehyde:NAD+ oxidoreductase, EC 1.2.1.4, 1.2.1.5
   H2O + indole-3-acetaldehyde + NAD+ → 2 H+ + indoleacetate + NADH  (mitochondria)
   Genes: alh-1 or alh-2 or alh-9

16. unspecific monooxygenase (melatonin), EC 1.14.14.1
   H+ + melatonin + NADPH + O2 → 6-hydroxymelatonin + H2O + NADP+  (cytosol)
   Genes: cyp-33C2 or cyp-33C4 or cyp-33D1 or cyp-33D3

17. MAR15026, EC 3.5.5.1
   2 H2O + 3-indoleacetonitrile → indoleacetate + NH4+  (cytosol)
   Genes: nit-1

Subsystem: Tryptophan metabolism